Organism: Utricularia gibba
Source: MapMan bin assignment (PLAZA 5.0)

Genes assigned to this bin (5):
unitig_0.g732, unitig_21.g20191, unitig_46.g18663, unitig_699.g19236, unitig_8.g4620

MapMan bin: Cell wall organisation > hemicellulose > arabinogalactan > biosynthesis > beta-1,3-galactosyltransferase
Identifier: 21.2.5.1.1
Parent bin: Cell wall organisation > hemicellulose > arabinogalactan > biosynthesis
